Organism: Populus trichocarpa
Source: PlantGSEA

Genes (1):
- Potri.008G000500

Gene list: KEGG_EUKARYOTIC_TRANSLATION_INITIATION_FACTOR_2-ALPHA_KINASE_3
eukaryotic translation initiation factor 2-alpha kinase 3
